# RNA degradation - Paludisphaera borealis
KEGG pathway pbor03018
Organism: Paludisphaera borealis (Prokaryotes > Bacteria > Planctomycetota > Paludisphaera)
Derived from the reference map by orthology, which does not show that the pathway is active here.
Class: Genetic Information Processing > Folding, sorting and degradation

The correct processing, quality control and turnover of cellular RNA molecules are critical to many aspects in the expression of genetic information. In eukaryotes, two major pathways of mRNA decay exist and both pathways are initiated by poly(A) shortening of the mRNA. In the 5' to 3' pathway, this is followed by decapping which then permits the 5' to 3' exonucleolytic degradation of transcripts. In the 3' to 5' pathway, the exosome, a large multisubunit complex, plays a key role. The exosome exists in archaeal cells, too. In bacteria, endoribonuclease E, a key enzyme involved in RNA decay and processing, organizes a protein complex called degradosome. RNase E or R interacts with the phosphate-dependent exoribonuclease polynucleotide phosphorylase, DEAD-box helicases, and additional factors in the RNA-degrading complex.

Genes:
  rne (BSF38_03830): Ribonuclease E [K08300; EC 3.1.26.12]
  eno2_2 (BSF38_05014): Enolase 2 [K01689; EC 4.2.1.11]
  eno2_1 (BSF38_03587): Enolase 2 [K01689; EC 4.2.1.11]
  pnp (BSF38_04889): Polyribonucleotide nucleotidyltransferase [K00962; EC 2.7.7.8]
  rnr (BSF38_02524): Ribonuclease R [K12573; EC 3.1.13.1]
  cshA_1 (BSF38_01326): DEAD-box ATP-dependent RNA helicase CshA [K05592; EC 5.6.2.7]
  cshA_2 (BSF38_05309): DEAD-box ATP-dependent RNA helicase CshA [K05592; EC 5.6.2.7]
  recQ_1 (BSF38_01112): ATP-dependent DNA helicase RecQ [K03654; EC 5.6.2.4]
  recQ_3 (BSF38_02405): ATP-dependent DNA helicase RecQ [K03654; EC 5.6.2.4]
  BSF38_01074: hypothetical protein [K03628]
  rny (BSF38_01241): Ribonuclease Y [K18682; EC 3.1.-.-]
  pfkA (BSF38_01466): ATP-dependent 6-phosphofructokinase [K00850; EC 2.7.1.11]
  dnaK_3 (BSF38_04172): Chaperone protein DnaK [K04043]
  dnaK_1 (BSF38_00427): Chaperone protein DnaK [K04043]
  dnaK_2 (BSF38_00430): Chaperone protein DnaK [K04043]
  groL5 (BSF38_05544): 60 kDa chaperonin 5 [K04077; EC 5.6.1.7]
  groL (BSF38_05546): 60 kDa chaperonin [K04077; EC 5.6.1.7]
  groL1 (BSF38_02301): 60 kDa chaperonin 1 [K04077; EC 5.6.1.7]
  ppk (BSF38_04976): Polyphosphate kinase [K00937; EC 2.7.4.1]
  cca_1 (BSF38_00956): CCA-adding enzyme [K00970; EC 2.7.7.19]
